Glycerolipid metabolism - Limnobacter thiooxidans
KEGG pathway lto00561
Organism: Limnobacter thiooxidans (Prokaryotes > Bacteria > Betaproteobacteria > Limnobacter)
Derived from the reference map by orthology, which does not show that the pathway is active here.
Class: Metabolism > Lipid metabolism

[Reactions]
* 1-Acyl-sn-glycerol 3-phosphate => Phosphatidate. Phosphatidate + CoA <=> 1-Acyl-sn-glycerol 3-phosphate + Acyl-CoA (R02241, EC 2.3.1.51). Catalysed by 1-acyl-sn-glycerol-3-phosphate acyltransferase: RGQ30_07180, RGQ30_25900.
* 1,2-Diacyl-sn-glycerol => Triacylglycerol. Triacylglycerol + CoA <=> 1,2-Diacyl-sn-glycerol + Acyl-CoA (R02251, EC 2.3.1.20). Catalysed by wax synthase / diacylglycerol O-acyltransferase: RGQ30_28990, RGQ30_07090.
* Glycerol => sn-Glycerol 3-phosphate. ATP + Glycerol <=> ADP + sn-Glycerol 3-phosphate (R00847, EC 2.7.1.30). Catalysed by glycerol kinase: glpK (RGQ30_17900).
* Acyl phosphate + sn-Glycerol 3-phosphate => 1-Acyl-sn-glycerol 3-phosphate. Acyl phosphate + sn-Glycerol 3-phosphate <=> 1-Acyl-sn-glycerol 3-phosphate + Orthophosphate (R12241, EC 2.3.1.275). Catalysed by acyl phosphate:glycerol-3-phosphate acyltransferase: plsY (RGQ30_05690).
* 1,2-Diacyl-sn-glycerol => 1,2-Diacyl-3-alpha-D-glucosyl-sn-glycerol. UDP-glucose + 1,2-Diacyl-sn-glycerol <=> UDP + 1,2-Diacyl-3-alpha-D-glucosyl-sn-glycerol (R10850, EC 2.4.1.337). Catalysed by 1,2-diacylglycerol 3-alpha-glucosyltransferase/glucuronosyltransferase: RGQ30_13600.
* D-Glycerate => 2-Phospho-D-glycerate. D-Glycerate + ATP <=> 2-Phospho-D-glycerate + ADP (R08572, EC 2.7.1.165). Catalysed by glycerate 2-kinase: RGQ30_04650.
* Acyl-[acyl-carrier protein] => Acyl phosphate. Acyl-[acyl-carrier protein] + Orthophosphate <=> Acyl phosphate + Acyl-carrier protein (R12240, EC 2.3.1.274). Catalysed by phosphate acyltransferase: plsX (RGQ30_15290).
